A KEGG organism pathway
Organism: Bilophila wadsworthia (Prokaryotes > Bacteria > Thermodesulfobacteriota > Bilophila)
The steps and any description are KEGG's general ones. This genome's genes are matched to them by orthology.
Only part of this genome's gene assignments is listed here.

Reactions:
  Hexadecanoic acid <=> Palmitoyl-CoA. ATP + Hexadecanoic acid + CoA <=> AMP + Palmitoyl-CoA + Diphosphate (R01280, EC 6.2.1.3). Catalysed by long-chain-fatty-acid---CoA ligase: WCP94_003625.
  Primary alcohol <=> Aldehyde. Primary alcohol + NAD+ <=> Aldehyde + NADH + H+ (R00623, EC 1.1.1.1). Catalysed by alcohol dehydrogenase: WCP94_000842, WCP94_003264.

This pathway is Fatty acid degradation - Bilophila wadsworthia.
KEGG pathway bws00071
Class: Metabolism > Lipid metabolism

Modules complete in this genome:
  beta-Oxidation, acyl-CoA synthesis (M00086)
